Organism: Penicillium brasilianum. Proteins placed by automatic annotation (unreviewed entries).

Member: 2-methoxy-6-polyprenyl-1,4-benzoquinol methylase (EC 2.1.1.201). Genes: COQ5 (PMG11_05163, A0A0F7VJ01)
  a 2-methoxy-6-(all-trans-polyprenyl)benzene-1,4-diol + S-adenosyl-L-methionine = a 5-methoxy-2-methyl-3-(all-trans-polyprenyl)benzene-1,4-diol + S-adenosyl-L-homocysteine + H(+) [RHEA:28286]
Member: 3-demethylubiquinol 3-O-methyltransferase (EC 2.1.1.64); polyprenyldihydroxybenzoate methyltransferase (EC 2.1.1.114). Genes: COQ3 (PMG11_09368, A0A0F7TXY1)
  a 3-demethylubiquinol + S-adenosyl-L-methionine = a ubiquinol + S-adenosyl-L-homocysteine + H(+) [RHEA:44380]
  a 3-demethylubiquinone + S-adenosyl-L-methionine = a ubiquinone + S-adenosyl-L-homocysteine [RHEA:81215]
  a 3,4-dihydroxy-5-(all-trans-polyprenyl)benzoate + S-adenosyl-L-methionine = a 4-hydroxy-3-methoxy-5-(all-trans-polyprenyl)benzoate + S-adenosyl-L-homocysteine + H(+) [RHEA:44452]
Member: 4-hydroxybenzoate polyprenyltransferase (EC 2.5.1.39). Genes: PMG11_05490 (A0A0F7VK98)
  an all-trans-polyprenyl diphosphate + 4-hydroxybenzoate = a 4-hydroxy-3-(all-trans-polyprenyl)benzoate + diphosphate [RHEA:44504]
Member: 3-demethoxyubiquinol 3-hydroxylase (EC 1.14.99.60). Genes: COQ7 (PMG11_05916, A0A0F7TP62)
  a 5-methoxy-2-methyl-3-(all-trans-polyprenyl)benzene-1,4-diol + AH2 + O2 = a 3-demethylubiquinol + A + H2O [RHEA:50908]
Member: 4-hydroxy-3-methoxy-5-polyprenylbenzoate decarboxylase (EC 4.1.1.130). Genes: COQ4 (PMG11_05633, A0A0F7TLZ7)
  a 4-hydroxy-3-methoxy-5-(all-trans-polyprenyl)benzoate + H(+) = a 2-methoxy-6-(all-trans-polyprenyl)phenol + CO2 [RHEA:81179]
Member: 4-hydroxy-3-polyprenylbenzoate 5-hydroxylase (EC 1.14.15.45); 2-methoxy-6-polyprenylphenol 4-hydroxylase (EC 1.14.15.46). Genes: COQ6 (PMG11_04676, A0A0F7VDD7)
  a 4-hydroxy-3-(all-trans-polyprenyl)benzoate + 2 reduced [2Fe-2S]-[ferredoxin] + O2 + 2 H(+) = a 3,4-dihydroxy-5-(all-trans-polyprenyl)benzoate + 2 oxidized [2Fe-2S]-[ferredoxin] + H2O [RHEA:81195]
  a 2-methoxy-6-(all-trans-polyprenyl)phenol + 2 reduced [2Fe-2S]-[ferredoxin] + O2 + 2 H(+) = a 2-methoxy-6-(all-trans-polyprenyl)benzene-1,4-diol + 2 oxidized [2Fe-2S]-[ferredoxin] + H2O [RHEA:81183]
Other members. Genes: PMG11_04583 (A0A0F7VI76)

Pathway: ubiquinone biosynthesis (cofactor biosynthesis) in Penicillium brasilianum.
